MapMan bin: Cell cycle organisation > mitosis and meiosis > chromosome segregation > kinetochore proteins > NDC80 outer kinetochore complex > component NUF2
Species: Solanum tuberosum
Database: MapMan bin assignment (PLAZA 5.0)
Identifier: 13.3.2.3.2.2
Parent bin: Cell cycle organisation > mitosis and meiosis > chromosome segregation > kinetochore proteins > NDC80 outer kinetochore complex

Genes assigned to this bin (1):
- LOC102586550 (probable kinetochore protein NUF2)
